Phospholipid metabolism in Thauera propionica

Class: Lipid metabolism. Proteins placed by automatic annotation (unreviewed entries).

Member: acyl phosphate:glycerol-3-phosphate acyltransferase (EC 2.3.1.275). Genes: plsY (CGK74_09590, A0A235F0B2)
  an acyl phosphate + sn-glycerol 3-phosphate = a 1-acyl-sn-glycero-3-phosphate + phosphate [RHEA:34075]
Member: phosphate acyltransferase (EC 2.3.1.274). Genes: plsX (CGK74_08555, A0A235EZC1)
  a fatty acyl-[ACP] + phosphate = an acyl phosphate + holo-[ACP] [RHEA:42292]
